D-alanine biosynthesis in Roseateles depolymerans

Class: Amino-acid biosynthesis. Proteins placed by automatic annotation (unreviewed entries).

Sub-pathway: D-alanine from L-alanine
Step 1 of 1: alanine racemase (EC 5.1.1.1). Genes: RD2015_253 (A0A0U3MSA4)
  L-alanine = D-alanine [RHEA:20249]
